# Cell cycle organisation > cytokinesis > phragmoplast microtubule organization

Organism: Anthoceros agrestis
Source: MapMan bin assignment (PLAZA 5.0)

Cell cycle organisation > cytokinesis > phragmoplast microtubule organization > microtubule plus-end-tracking protein (EB1) (2):
AagrBONN_evm.TU.Sc2ySwM_362.2504, AagrBONN_evm.TU.Sc2ySwM_368.705

Cell cycle organisation > cytokinesis > phragmoplast microtubule organization > Kinesin-12-regulating protein kinase (TIO) (1):
AagrBONN_evm.TU.Sc2ySwM_344.1826

Cell cycle organisation > cytokinesis > phragmoplast microtubule organization > protein kinase (RUK) (1):
- AagrBONN_evm.TU.Sc2ySwM_117.2942

Cell cycle organisation > cytokinesis > phragmoplast microtubule organization > microtubule-based motor protein (Kinesin-10) (1):
AagrBONN_evm.TU.Sc2ySwM_117.643

Cell cycle organisation > cytokinesis > phragmoplast microtubule organization > microtubule-associated protein (MAP65-2) (1):
AagrBONN_evm.TU.Sc2ySwM_117.1594

Cell cycle organisation > cytokinesis > phragmoplast microtubule organization > phragmoplast integrity regulator (Kinesin-12) (1):
AagrBONN_evm.TU.Sc2ySwM_344.5041

Identifier: 13.4.3
Parent bin: Cell cycle organisation > cytokinesis
Child terms with annotated genes: Cell cycle organisation > cytokinesis > phragmoplast microtubule organization > microtubule plus-end-tracking protein (EB1) (2); Cell cycle organisation > cytokinesis > phragmoplast microtubule organization > Kinesin-12-regulating protein kinase (TIO) (1); Cell cycle organisation > cytokinesis > phragmoplast microtubule organization > protein kinase (RUK) (1); Cell cycle organisation > cytokinesis > phragmoplast microtubule organization > microtubule-based motor protein (Kinesin-10) (1); Cell cycle organisation > cytokinesis > phragmoplast microtubule organization > microtubule-associated protein (MAP65-2) (1); Cell cycle organisation > cytokinesis > phragmoplast microtubule organization > phragmoplast integrity regulator (Kinesin-12) (1)
